Dimethylallyl diphosphate biosynthesis in Micromonospora taraxaci

Class: Isoprenoid biosynthesis. Proteins placed by automatic annotation (unreviewed entries).

Sub-pathway: dimethylallyl diphosphate from (2E)-4-hydroxy-3-methylbutenyl diphosphate
Step 1 of 1: 4-hydroxy-3-methylbut-2-enyl diphosphate reductase (EC 1.17.7.4). Genes: ispH (FHU34_12569, A0A561VEU0)
  isopentenyl diphosphate + 2 oxidized [2Fe-2S]-[ferredoxin] + H2O = (2E)-4-hydroxy-3-methylbut-2-enyl diphosphate + 2 reduced [2Fe-2S]-[ferredoxin] + 2 H(+) [RHEA:24488]
  dimethylallyl diphosphate + 2 oxidized [2Fe-2S]-[ferredoxin] + H2O = (2E)-4-hydroxy-3-methylbut-2-enyl diphosphate + 2 reduced [2Fe-2S]-[ferredoxin] + 2 H(+) [RHEA:24825]

Sub-pathway: dimethylallyl diphosphate from isopentenyl diphosphate
Step 1 of 1: isopentenyl-diphosphate Delta-isomerase (EC 5.3.3.2). Genes: idi (FHU34_1170, A0A561VT27)
  isopentenyl diphosphate = dimethylallyl diphosphate [RHEA:23284]
